A KEGG organism pathway
Organism: Hyphococcus flavus (Prokaryotes > Bacteria > Alphaproteobacteria > Hyphococcus)
Derived from the reference map by orthology, which does not show that the pathway is active here.

Reaction sequence 1:
(1) L-Aspartate => 4-Phospho-L-aspartate. ATP + L-Aspartate <=> ADP + 4-Phospho-L-aspartate (R00480, EC 2.7.2.4). Catalysed by aspartate kinase: PUV54_09910, PUV54_11095.
(2) 4-Phospho-L-aspartate => L-Aspartate 4-semialdehyde. L-Aspartate 4-semialdehyde + Orthophosphate + NADP+ <=> 4-Phospho-L-aspartate + NADPH + H+ (R02291, EC 1.2.1.11). Catalysed by aspartate-semialdehyde dehydrogenase: PUV54_04465.
(3) L-Aspartate 4-semialdehyde => L-2,4-Diaminobutanoate. L-Glutamate + L-Aspartate 4-semialdehyde <=> 2-Oxoglutarate + L-2,4-Diaminobutanoate (R06977, EC 2.6.1.76). Catalysed by diaminobutyrate-2-oxoglutarate transaminase: PUV54_09240, ectB (PUV54_09920).
(4) L-2,4-Diaminobutanoate => N(gamma)-Acetyldiaminobutyrate. L-2,4-Diaminobutanoate + Acetyl-CoA <=> N(gamma)-Acetyldiaminobutyrate + CoA (R06978, EC 2.3.1.178). Catalysed by L-2,4-diaminobutyric acid acetyltransferase: ectA (PUV54_09925).
(5) N(gamma)-Acetyldiaminobutyrate => Ectoine. N(gamma)-Acetyldiaminobutyrate <=> H2O + Ectoine (R06979, EC 4.2.1.108). Catalysed by L-ectoine synthase: PUV54_09915.

Reaction sequence 2:
(1) 3-Phospho-D-glycerate <=> 3-Phosphonooxypyruvate. 3-Phospho-D-glycerate + NAD+ <=> 3-Phosphonooxypyruvate + NADH + H+ (R01513, EC 1.1.1.95). Catalysed by D-3-phosphoglycerate dehydrogenase / 2-oxoglutarate reductase: serA (PUV54_04080).
(2) 3-Phosphonooxypyruvate <=> O-Phospho-L-serine. O-Phospho-L-serine + 2-Oxoglutarate <=> 3-Phosphonooxypyruvate + L-Glutamate (R04173, EC 2.6.1.52). Catalysed by phosphoserine aminotransferase: PUV54_04085.
(3) O-Phospho-L-serine => L-Serine. O-Phospho-L-serine + H2O <=> L-Serine + Orthophosphate (R00582, EC 3.1.3.3). Catalysed by phosphoserine phosphatase: serB (PUV54_02500).

Reaction sequence 3:
(1) Glycine + Lipoylprotein <=> [Protein]-S8-aminomethyldihydrolipoyllysine + CO2 (R03425, EC 1.4.4.2). Catalysed by glycine cleavage system P protein (glycine dehydrogenase) subunit 1: gcvPA (PUV54_03750); glycine cleavage system P protein (glycine dehydrogenase) subunit 2: gcvPB (PUV54_03740).
(2) [Protein]-S8-aminomethyldihydrolipoyllysine + Tetrahydrofolate <=> Dihydrolipoylprotein + 5,10-Methylenetetrahydrofolate + Ammonia (R04125, EC 2.1.2.10). Catalysed by glycine cleavage system T protein (aminomethyltransferase): PUV54_02870, gcvT (PUV54_03765).
(3) Dihydrolipoylprotein => Lipoylprotein. Dihydrolipoylprotein + NAD+ <=> Lipoylprotein + NADH + H+ (R03815, EC 1.8.1.4). Catalysed by dihydrolipoyl dehydrogenase: lpdA (PUV54_04400), lpdA (PUV54_10610), lpdA (PUV54_14255).
(4) From the substrate of step 2: Glycine + Tetrahydrofolate => Ammonia + 5,10-Methylenetetrahydrofolate. Glycine + Tetrahydrofolate + NAD+ <=> 5,10-Methylenetetrahydrofolate + Ammonia + CO2 + NADH + H+ (R01221, EC 1.4.1.27). Catalysed by glycine cleavage system P protein (glycine dehydrogenase) subunit 1: gcvPA; glycine cleavage system P protein (glycine dehydrogenase) subunit 2: gcvPB; dihydrolipoyl dehydrogenase: lpdA; glycine cleavage system T protein (aminomethyltransferase): PUV54_02870, gcvT; glycine cleavage system H protein: gcvH (PUV54_03760).

Reaction sequence 4:
(1) L-Serine + L-Homocysteine => L-Cystathionine. L-Serine + L-Homocysteine <=> L-Cystathionine + H2O (R01290, EC 4.2.1.22). Catalysed by cystathionine beta-synthase: PUV54_10000.
(2) L-Cystathionine <=> L-Cysteine. L-Cystathionine + H2O <=> L-Cysteine + Ammonia + 2-Oxobutanoate (R01001, EC 4.4.1.1). Catalysed by cystathionine gamma-lyase: PUV54_09985.

Reaction sequence 5 (genes listed for only part of it):
(1) L-Aspartate => 4-Phospho-L-aspartate. Reaction R00480 (PUV54_09910, PUV54_11095), as in step 1 of reaction sequence 1.
(2) 4-Phospho-L-aspartate => L-Aspartate 4-semialdehyde. Reaction R02291 (PUV54_04465), as in step 2 of reaction sequence 1.
(3) L-Aspartate 4-semialdehyde <=> L-Homoserine. L-Homoserine + NAD+ <=> L-Aspartate 4-semialdehyde + NADH + H+ (R01773, EC 1.1.1.3). Catalysed by homoserine dehydrogenase: PUV54_12885. Alternatively: L-Homoserine + NADP+ <=> L-Aspartate 4-semialdehyde + NADPH + H+ (R01775, EC 1.1.1.3). Catalysed by homoserine dehydrogenase: PUV54_12885.
(4) L-Homoserine => O-Phospho-L-homoserine. Reaction R01771. No gene is listed for this step.
(5) O-Phospho-L-homoserine => L-Threonine. O-Phospho-L-homoserine + H2O <=> L-Threonine + Orthophosphate (R01466, EC 4.2.3.1). Catalysed by threonine synthase: PUV54_02060, PUV54_14705, thrC (PUV54_15820).

Reaction sequence 6 (genes listed for only part of it):
(1) Betaine => N,N-Dimethylglycine. Reaction R13016. No gene is listed for this step.
(2) N,N-Dimethylglycine => Sarcosine. Reaction R01564 or R01565 or R13028. No gene is listed for this step.
(3) Sarcosine => Glycine. Sarcosine + H2O + Oxygen <=> Glycine + Formaldehyde + Hydrogen peroxide (R00610, EC 1.5.3.1). Catalysed by sarcosine oxidase: solA (PUV54_15595).
(4) Glycine <=> L-Serine. 5,10-Methylenetetrahydrofolate + Glycine + H2O <=> Tetrahydrofolate + L-Serine (R00945, EC 2.1.2.1). Catalysed by glycine hydroxymethyltransferase: PUV54_11830.
(5) L-Serine => Pyruvate. L-Serine <=> Pyruvate + Ammonia (R00220, EC 4.3.1.17, 4.3.1.19). Catalysed by L-serine dehydratase: PUV54_12785; threonine dehydratase: PUV54_01035, PUV54_06420.

Further reactions:
- L-Threonine <=> Glycine. L-Threonine <=> Glycine + Acetaldehyde (R00751, EC 4.1.2.48). Catalysed by threonine aldolase: PUV54_05730.
- Glycine <=> L-2-Amino-3-oxobutanoic acid. Acetyl-CoA + Glycine <=> CoA + L-2-Amino-3-oxobutanoic acid (R00371, EC 2.3.1.29). Catalysed by glycine C-acetyltransferase: PUV54_15505.
- Glycine => 5-Aminolevulinate. Succinyl-CoA + Glycine <=> 5-Aminolevulinate + CoA + CO2 (R00830, EC 2.3.1.37). Catalysed by 5-aminolevulinate synthase: hemA (PUV54_00270).
- Glycine <=> L-Allothreonine. L-Allothreonine <=> Glycine + Acetaldehyde (R06171, EC 4.1.2.48). Catalysed by threonine aldolase: PUV54_05730.
- L-Threonine => 2-Oxobutanoate. L-Threonine <=> 2-Oxobutanoate + Ammonia (R00996, EC 4.3.1.19). Catalysed by threonine dehydratase: PUV54_01035, PUV54_06420.
- L-Threonine => L-2-Amino-3-oxobutanoic acid. L-Threonine + NAD+ <=> L-2-Amino-3-oxobutanoic acid + NADH + H+ (R01465, EC 1.1.1.103). Catalysed by threonine 3-dehydrogenase: tdh (PUV54_15510).
- L-Serine <=> D-Serine (R00589, EC 5.1.1.10). Catalysed by amino-acid racemase: PUV54_16240.
- L-Serine => L-Cysteine. L-Serine + Hydrogen sulfide <=> L-Cysteine + H2O (R00891, EC 4.2.1.22). Catalysed by cystathionine beta-synthase: PUV54_10000.
- L-Serine => L-Tryptophan. L-Serine + Indoleglycerol phosphate <=> L-Tryptophan + D-Glyceraldehyde 3-phosphate + H2O (R02722, EC 4.2.1.20). Catalysed by tryptophan synthase alpha chain: trpA (PUV54_05155); tryptophan synthase beta chain: trpB (PUV54_06880).
- 2-Phospho-D-glycerate <=> 3-Phospho-D-glycerate (R01518, EC 5.4.2.11). Catalysed by 2,3-bisphosphoglycerate-dependent phosphoglycerate mutase: gpmA (PUV54_04270).

This pathway is Glycine, serine and threonine metabolism - Hyphococcus flavus.
KEGG pathway hfl00260
Class: Metabolism > Amino acid metabolism

Modules complete in this genome:
- Serine biosynthesis, glycerate-3P => serine (M00020)
- Ectoine biosynthesis, aspartate => ectoine (M00033)
- Cysteine biosynthesis, homocysteine + serine => cysteine (M00338)
- Glycine cleavage system (M00621)
